Organism: Zygosaccharomyces mellis. Proteins placed by automatic annotation (unreviewed entries).

Sub-pathway: D-ribose 5-phosphate from D-ribulose 5-phosphate (non-oxidative stage)
Step 1 of 1: ribose-5-phosphate isomerase (EC 5.3.1.6). Genes: RKI1 (ZYGM_002883, A0A4C2E9U5)
  aldehydo-D-ribose 5-phosphate = D-ribulose 5-phosphate [RHEA:14657]

Sub-pathway: D-glyceraldehyde 3-phosphate and beta-D-fructose 6-phosphate from D-ribose 5-phosphate and D-xylulose 5-phosphate (non-oxidative stage)
Step 2 of 3: transaldolase (EC 2.2.1.2). Genes: TAL1 (ZYGM_001214, A0A4C2EA14)
  D-sedoheptulose 7-phosphate + D-glyceraldehyde 3-phosphate = D-erythrose 4-phosphate + beta-D-fructose 6-phosphate [RHEA:17053]

Sub-pathway: D-ribulose 5-phosphate from D-glucose 6-phosphate (oxidative stage)
Step 1 of 3: glucose-6-phosphate dehydrogenase (NADP(+)) (EC 1.1.1.49); glucose-6-phosphate dehydrogenase [NAD(P)(+)] (EC 1.1.1.363). Genes: ZWF1 (ZYGM_001871, A0A4C2EAS9)
  D-glucose 6-phosphate + NADP(+) = 6-phospho-D-glucono-1,5-lactone + NADPH + H(+) [RHEA:15841]
Step 3 of 3: phosphogluconate dehydrogenase (NADP(+)-dependent, decarboxylating) (EC 1.1.1.44). Genes: GND1 (ZYGM_004641, A0A4C2E6Q8)
  6-phospho-D-gluconate + NADP(+) = D-ribulose 5-phosphate + CO2 + NADPH [RHEA:10116]

Sub-pathway: D-xylulose 5-phosphate from D-ribulose 5-phosphate (non-oxidative stage)
Step 1 of 1: ribulose-phosphate 3-epimerase (EC 5.1.3.1). Genes: RPE1 (ZYGM_002411, A0A4C2E1E6)
  D-ribulose 5-phosphate = D-xylulose 5-phosphate [RHEA:13677]

Pathway: pentose phosphate pathway (carbohydrate degradation) in Zygosaccharomyces mellis.
